# Phytohormone action > jasmonic acid > conjugation and degradation

Organism: Lactuca sativa
Source: MapMan bin assignment (PLAZA 5.0)

Phytohormone action > jasmonic acid > conjugation and degradation > SAM-dependent carboxyl methyltransferase (1):
- Lsat_1_v5_gn_1_16900

Phytohormone action > jasmonic acid > conjugation and degradation > jasmonoyl-amino acid synthetase (JAR1) (2):
Lsat_1_v5_gn_4_34281 Lsat_1_v5_gn_7_2120

Phytohormone action > jasmonic acid > conjugation and degradation > jasmonoyl-amino acid carboxylase (3):
Lsat_1_v5_gn_1_48460, Lsat_1_v5_gn_6_40941, Lsat_1_v5_gn_8_23721

Phytohormone action > jasmonic acid > conjugation and degradation > jasmonoyl-amino acid hydroxylase (1):
- Lsat_1_v5_gn_9_1260

Identifier: 11.7.3
Parent bin: Phytohormone action > jasmonic acid
Child terms with annotated genes: Phytohormone action > jasmonic acid > conjugation and degradation > SAM-dependent carboxyl methyltransferase (1); Phytohormone action > jasmonic acid > conjugation and degradation > jasmonoyl-amino acid synthetase (JAR1) (2); Phytohormone action > jasmonic acid > conjugation and degradation > jasmonoyl-amino acid carboxylase (3); Phytohormone action > jasmonic acid > conjugation and degradation > jasmonoyl-amino acid hydroxylase (1)
